# Valine, leucine and isoleucine biosynthesis - Erythrobacter sp. THAF29
KEGG pathway erf00290
Organism: Erythrobacter sp. THAF29 (Prokaryotes > Bacteria > Alphaproteobacteria > Erythrobacter)
The steps and any description are KEGG's general ones. This genome's genes are matched to them by orthology.
Class: Metabolism > Amino acid metabolism

Valine/isoleucine biosynthesis, pyruvate => valine / 2-oxobutanoate => isoleucine (module M00019, complete in this genome)
1. Pyruvate => (S)-2-Acetolactate. (S)-2-Acetolactate + CO2 <=> 2 Pyruvate (R00226, EC 2.2.1.6). Catalysed by acetolactate synthase I/II/III large subunit: ilvB1 (FIU90_07975), ilvB2 (FIU90_09510), alsS (FIU90_12510); acetolactate synthase I/III small subunit: ilvH (FIU90_09505).
2. (S)-2-Acetolactate <=> 3-Hydroxy-3-methyl-2-oxobutanoic acid (R05071, EC 1.1.1.86). Catalysed by ketol-acid reductoisomerase: ilvC (FIU90_09500).
3. 3-Hydroxy-3-methyl-2-oxobutanoic acid <=> (R)-2,3-Dihydroxy-3-methylbutanoate. (R)-2,3-Dihydroxy-3-methylbutanoate + NADP+ <=> 3-Hydroxy-3-methyl-2-oxobutanoic acid + NADPH + H+ (R04440, EC 1.1.1.86). Catalysed by ketol-acid reductoisomerase: ilvC.
- Alternative to steps 2-3: (S)-2-Acetolactate => (R)-2,3-Dihydroxy-3-methylbutanoate. (R)-2,3-Dihydroxy-3-methylbutanoate + NADP+ <=> (S)-2-Acetolactate + NADPH + H+ (R04439, EC 1.1.1.86). Catalysed by ketol-acid reductoisomerase: ilvC.
4. (R)-2,3-Dihydroxy-3-methylbutanoate => 3-Methyl-2-oxobutanoic acid. (R)-2,3-Dihydroxy-3-methylbutanoate <=> 3-Methyl-2-oxobutanoic acid + H2O (R04441, EC 4.2.1.9). Catalysed by dihydroxy-acid dehydratase: ilvD (FIU90_10880).
5. 3-Methyl-2-oxobutanoic acid => L-Valine. L-Valine + 2-Oxoglutarate <=> 3-Methyl-2-oxobutanoic acid + L-Glutamate (R01214, EC 2.6.1.42). Catalysed by branched-chain amino acid aminotransferase: ilvE1 (FIU90_08635), ilvE2 (FIU90_12220).
6. New starting compound: 2-Oxobutanoate => (S)-2-Aceto-2-hydroxybutanoate. Pyruvate + 2-Oxobutanoate <=> (S)-2-Aceto-2-hydroxybutanoate + CO2 (R08648, EC 2.2.1.6). Catalysed by acetolactate synthase I/II/III large subunit: ilvB1, ilvB2, alsS; acetolactate synthase I/III small subunit: ilvH.
7. (S)-2-Aceto-2-hydroxybutanoate <=> (R)-3-Hydroxy-3-methyl-2-oxopentanoate (R05069, EC 1.1.1.86). Catalysed by ketol-acid reductoisomerase: ilvC.
8. (R)-3-Hydroxy-3-methyl-2-oxopentanoate <=> (R)-2,3-Dihydroxy-3-methylpentanoate. (R)-2,3-Dihydroxy-3-methylpentanoate + NADP+ <=> (R)-3-Hydroxy-3-methyl-2-oxopentanoate + NADPH + H+ (R05068, EC 1.1.1.86). Catalysed by ketol-acid reductoisomerase: ilvC.
9. (R)-2,3-Dihydroxy-3-methylpentanoate => (S)-3-Methyl-2-oxopentanoic acid. (R)-2,3-Dihydroxy-3-methylpentanoate <=> (S)-3-Methyl-2-oxopentanoic acid + H2O (R05070, EC 4.2.1.9). Catalysed by dihydroxy-acid dehydratase: ilvD.
10. (S)-3-Methyl-2-oxopentanoic acid => L-Isoleucine. L-Isoleucine + 2-Oxoglutarate <=> (S)-3-Methyl-2-oxopentanoic acid + L-Glutamate (R02199, EC 2.6.1.42). Catalysed by branched-chain amino acid aminotransferase: ilvE1, ilvE2.

Leucine biosynthesis, 2-oxoisovalerate => 2-oxoisocaproate (module M00432, complete in this genome)
1. 3-Methyl-2-oxobutanoic acid + Acetyl-CoA => alpha-Isopropylmalate. alpha-Isopropylmalate + CoA <=> Acetyl-CoA + 3-Methyl-2-oxobutanoic acid + H2O (R01213, EC 2.3.3.13). Catalysed by 2-isopropylmalate synthase: leuA (FIU90_09470).
2. alpha-Isopropylmalate <=> (2R,3S)-3-Isopropylmalate. alpha-Isopropylmalate <=> 2-Isopropylmaleate + H2O (R03968, EC 4.2.1.33). Catalysed by 3-isopropylmalate/(R)-2-methylmalate dehydratase large subunit: leuC (FIU90_13615); 3-isopropylmalate/(R)-2-methylmalate dehydratase small subunit: leuD (FIU90_13630). Then: (2R,3S)-3-Isopropylmalate <=> 2-Isopropylmaleate + H2O (R04001, EC 4.2.1.33). Catalysed by 3-isopropylmalate/(R)-2-methylmalate dehydratase large subunit: leuC; 3-isopropylmalate/(R)-2-methylmalate dehydratase small subunit: leuD.
3. (2R,3S)-3-Isopropylmalate => 4-Methyl-2-oxopentanoate. (2R,3S)-3-Isopropylmalate + NAD+ <=> (2S)-2-Isopropyl-3-oxosuccinate + NADH + H+ (R04426, EC 1.1.1.85). Catalysed by 3-isopropylmalate dehydrogenase: leuB (FIU90_12175). Then: 4-Methyl-2-oxopentanoate + CO2 <=> (2S)-2-Isopropyl-3-oxosuccinate (R01652). Non-enzymatic.

Isoleucine biosynthesis, pyruvate => 2-oxobutanoate (module M00535, partly present)
1. Pyruvate => (R)-2-Methylmalate. Reaction R07399. No gene is listed for this step.
2. (R)-2-Methylmalate => 2-Methylmaleate. (R)-2-Methylmalate <=> 2-Methylmaleate + H2O (R03896, EC 4.2.1.35). Catalysed by 3-isopropylmalate/(R)-2-methylmalate dehydratase large subunit: leuC; 3-isopropylmalate/(R)-2-methylmalate dehydratase small subunit: leuD.
3. 2-Methylmaleate => D-erythro-3-Methylmalate. 2-Methylmaleate + H2O <=> D-erythro-3-Methylmalate (R03898, EC 4.2.1.35). Catalysed by 3-isopropylmalate/(R)-2-methylmalate dehydratase large subunit: leuC; 3-isopropylmalate/(R)-2-methylmalate dehydratase small subunit: leuD.
4. D-erythro-3-Methylmalate => 2-Oxobutanoate. 2-Oxobutanoate + CO2 + NADH + H+ <=> D-erythro-3-Methylmalate + NAD+ (R00994, EC 1.1.1.85). Catalysed by 3-isopropylmalate dehydrogenase: leuB.

Further reactions
- L-Threonine => 2-Oxobutanoate. L-Threonine <=> 2-Oxobutanoate + Ammonia (R00996, EC 4.3.1.19). Catalysed by threonine dehydratase: tdcB1 (FIU90_05745), tdcB2 (FIU90_08685).
- 3-Methyl-2-oxobutanoic acid => L-Valine. L-Valine + H2O + NAD+ <=> 3-Methyl-2-oxobutanoic acid + Ammonia + NADH + H+ (R01434, EC 1.4.1.9). Catalysed by leucine dehydrogenase: ldh (FIU90_07890).
- (S)-3-Methyl-2-oxopentanoic acid => L-Isoleucine. L-Isoleucine + NAD+ + H2O <=> (S)-3-Methyl-2-oxopentanoic acid + Ammonia + NADH + H+ (R02196, EC 1.4.1.9). Catalysed by leucine dehydrogenase: ldh.
- L-Leucine <=> 4-Methyl-2-oxopentanoate. L-Leucine + H2O + NAD+ <=> 4-Methyl-2-oxopentanoate + Ammonia + NADH + H+ (R01088, EC 1.4.1.9). Catalysed by leucine dehydrogenase: ldh.
- L-Leucine <=> 4-Methyl-2-oxopentanoate. L-Leucine + 2-Oxoglutarate <=> 4-Methyl-2-oxopentanoate + L-Glutamate (R01090, EC 2.6.1.42). Catalysed by branched-chain amino acid aminotransferase: ilvE1, ilvE2.

Modules complete in this genome
- Valine/isoleucine biosynthesis, pyruvate => valine / 2-oxobutanoate => isoleucine (M00019)
- Isoleucine biosynthesis, threonine => 2-oxobutanoate => isoleucine (M00570)
- Leucine biosynthesis, 2-oxoisovalerate => 2-oxoisocaproate (M00432)
